MapMan bin: Vesicle trafficking > endocytic trafficking > clathrin-independent machinery > adapter protein (Flotillin)
Species: Dioscorea dumetorum
Database: MapMan bin assignment (PLAZA 5.0)
Identifier: 22.4.5.1
Parent bin: Vesicle trafficking > endocytic trafficking > clathrin-independent machinery

Genes assigned to this bin (2):
- DDU469G0435
- DDU292G0015
